N-acetylmuramate degradation in Acetobacter tropicalis

Class: Amino-sugar metabolism. Proteins placed by automatic annotation (unreviewed entries).

Member: N-acetylmuramic acid 6-phosphate etherase (EC 4.2.1.126). Genes: murQ (AtDm6_2595, A0A094YL69)
  N-acetyl-D-muramate 6-phosphate + H2O = N-acetyl-D-glucosamine 6-phosphate + (R)-lactate [RHEA:26410]
